7,8-dihydroneopterin triphosphate biosynthesis in Cohnella pontilimi

Class: Cofactor biosynthesis. Proteins placed by automatic annotation (unreviewed entries).

Sub-pathway: 7,8-dihydroneopterin triphosphate from GTP
Step 1 of 1: GTP cyclohydrolase I (EC 3.5.4.16). Genes: folE (E5161_10475, A0A4U0FCK3), folE (E5161_08450, A0A4U0FDN8)
  GTP + H2O = 7,8-dihydroneopterin 3'-triphosphate + formate + H(+) [RHEA:17473]
